# Quorum sensing - Methylocystis rosea
KEGG pathway mros02024
Organism: Methylocystis rosea (Prokaryotes > Bacteria > Alphaproteobacteria > Methylocystis)
The steps and any description are KEGG's general ones. This genome's genes are matched to them by orthology.
Class: Cellular Processes > Cellular community - prokaryotes

[Interactions and regulation (reference wiring, genes placed by orthology)]
* EHO51_02660 [crp] group (EHO51_02660 [crp], EHO51_03555 [crp], EHO51_08005 [crp], EHO51_12045 [crp], EHO51_14445 [crp]) induces expression of EHO51_10530 [zur].

[Genes]
* EHO51_06890: RNA chaperone Hfq [K03666]
* trpE (EHO51_08750): anthranilate synthase component I [K01657; EC 4.1.3.27]
* EHO51_08770: aminodeoxychorismate/anthranilate synthase component II [K01658; EC 4.1.3.27]
* EHO51_11910: glycosyltransferase [K18101; EC 2.4.1.-]
* EHO51_12330: 3-deoxy-7-phosphoheptulonate synthase class II [K01626; EC 2.5.1.54]
* EHO51_13550: DNA-binding response regulator [K07667]
* trbB (EHO51_17710): P-type conjugative transfer ATPase TrbB [K20527; EC 7.4.2.8]
* EHO51_17715: conjugal transfer protein TrbC [K20528]
* EHO51_17720: conjugal transfer protein [K20529]
* EHO51_17725: conjugal transfer protein TrbE [K20530; EC 7.4.2.8]
* trbJ (EHO51_17730): P-type conjugative transfer protein TrbJ [K20266]
* trbL (EHO51_17740): P-type conjugative transfer protein TrbL [K07344]
* EHO51_17745: conjugal transfer protein TrbF [K20531]
* trbG (EHO51_17750): P-type conjugative transfer protein TrbG [K20532]
* EHO51_17755: TrbI/VirB10 family protein [K20533]
* EHO51_03775: enoyl-CoA hydratase [K13816]
* EHO51_02030: long-chain fatty acid--CoA ligase [K01897; EC 6.2.1.3]
* EHO51_02660: Crp/Fnr family transcriptional regulator [K10914]
* EHO51_03555: Crp/Fnr family transcriptional regulator [K10914]
* EHO51_08005: Crp/Fnr family transcriptional regulator [K10914]
* EHO51_12045: cyclic nucleotide-binding domain-containing protein [K10914]
* EHO51_14445: cyclic nucleotide-binding domain-containing protein [K10914]
* EHO51_10530: Fur family transcriptional regulator [K09823]
* EHO51_00310: class I SAM-dependent methyltransferase [K20331; EC 2.1.1.349]
* ribD (EHO51_08095): bifunctional diaminohydroxyphosphoribosylaminopyrimidine deaminase/5-amino-6-(5-phosphoribosylamino)uracil reductase RibD [K11752; EC 3.5.4.26, 1.1.1.193]
* EHO51_02090: efflux transporter outer membrane subunit [K18139]
* EHO51_13620: efflux transporter outer membrane subunit [K18139]
* EHO51_13190: ABC transporter substrate-binding protein [K02035]
* EHO51_13675: ABC transporter substrate-binding protein [K02035]
* yidC (EHO51_01845): membrane protein insertase YidC [K03217]
* secD (EHO51_05730): protein translocase subunit SecD [K12257]
* secE (EHO51_15330): preprotein translocase subunit SecE [K03073]
* secY (EHO51_12555): preprotein translocase subunit SecY [K03076]
* yajC (EHO51_05735): preprotein translocase subunit YajC [K03210]
* secA (EHO51_09840): preprotein translocase subunit SecA [K03070; EC 7.4.2.8]
* ftsY (EHO51_01700): signal recognition particle-docking protein FtsY [K03110]
* secB (EHO51_14630): protein-export chaperone SecB [K03071]
* EHO51_14750: signal recognition particle protein [K03106; EC 3.6.5.4]
